Protein lipoylation via endogenous pathway in Streptomyces klenkii

Class: Protein modification. Proteins placed by automatic annotation (unreviewed entries).

Sub-pathway: protein N(6)-(lipoyl)lysine from octanoyl-[acyl-carrier-protein]
Step 1 of 2: lipoyl(octanoyl) transferase (EC 2.3.1.181). Genes: lipB (D7231_08390, A0A3B0BRB3)
  octanoyl-[ACP] + L-lysyl-[protein] = N(6)-octanoyl-L-lysyl-[protein] + holo-[ACP] + H(+) [RHEA:17665]
Step 2 of 2: lipoyl synthase (EC 2.8.1.8). Genes: lipA (D7231_08395, A0A3B0BQ66)
  [[Fe-S] cluster scaffold protein carrying a second [4Fe-4S](2+) cluster] + N(6)-octanoyl-L-lysyl-[protein] + 2 oxidized [2Fe-2S]-[ferredoxin] + 2 S-adenosyl-L-methionine + 4 H(+) = [[Fe-S] cluster scaffold protein] + N(6)-[(R)-dihydrolipoyl]-L-lysyl-[protein] + 4 Fe(3+) + 2 hydrogen sulfide + 2 5'-deoxyadenosine + 2 L-methionine + 2 reduced [2Fe-2S]-[ferredoxin] [RHEA:16585]
